Lipoate biosynthesis in Akkermansia muciniphila ATCC BAA-835

Genome GCF_000020225.1 (Verrucomicrobiota); 3 of 3 orthologous groups present.

- LipA, Lipoate synthase (COG0320; EC 2.8.1.8): AMUC_RS05860 (WP_012420133.1, 312 aa)
- LipB, Lipoate-protein ligase B (COG0321; EC 2.3.1.181): AMUC_RS03615 (WP_012419717.1, 212 aa)
- LplA, Lipoate-protein ligase A (COG0095; EC 6.3.1.20): AMUC_RS08160 (WP_012420562.1, 246 aa)
